Organism: Aureibacillus halotolerans. Proteins placed by automatic annotation (unreviewed entries).

Member: N-acetylmuramic acid 6-phosphate etherase (EC 4.2.1.126). Genes: murQ (EV213_101414, A0A4R6UAR4)
  N-acetyl-D-muramate 6-phosphate + H2O = N-acetyl-D-glucosamine 6-phosphate + (R)-lactate [RHEA:26410]

Pathway: N-acetylmuramate degradation (amino-sugar metabolism) in Aureibacillus halotolerans.
